Organism: Eragrostis curvula
Source: MapMan bin assignment (PLAZA 5.0)

Genes assigned to this bin (1):
- EJB05_27160

MapMan bin: Protein biosynthesis > aminoacyl-tRNA synthetase activities > glutamyl-tRNA-dependent amidotransferase complex > component GatB
Identifier: 17.2.8.2
Parent bin: Protein biosynthesis > aminoacyl-tRNA synthetase activities > glutamyl-tRNA-dependent amidotransferase complex
